Isopentenyl diphosphate biosynthesis via DXP pathway in Candidatus Kinetoplastidibacterium crithidiae TCC036E

Class: Isoprenoid biosynthesis. Proteins placed by automatic annotation (unreviewed entries).

Sub-pathway: isopentenyl diphosphate from 1-deoxy-D-xylulose 5-phosphate
Step 1 of 6: 1-deoxy-D-xylulose-5-phosphate reductoisomerase (EC 1.1.1.267). Genes: dxr (CDEE_0586, M1LWL7)
  2-C-methyl-D-erythritol 4-phosphate + NADP(+) = 1-deoxy-D-xylulose 5-phosphate + NADPH + H(+) [RHEA:13717]
